Coenzyme A biosynthesis in Pararhodobacter marinus

Class: Cofactor biosynthesis. Proteins placed by automatic annotation (unreviewed entries).

Sub-pathway: CoA from (R)-pantothenate
Step 1 of 5: pantothenate kinase (EC 2.7.1.33). Genes: coaX (C4N9_03945, A0A2U2CGA2)
  (R)-pantothenate + ATP = (R)-4'-phosphopantothenate + ADP + H(+) [RHEA:16373]
Step 3 of 5: phosphopantothenoylcysteine decarboxylase (EC 4.1.1.36); phosphopantothenate--cysteine ligase (CTP) (EC 6.3.2.5). Genes: coaBC (C4N9_17545, A0A2U2C6E0)
  N-[(R)-4-phosphopantothenoyl]-L-cysteine + H(+) = (R)-4'-phosphopantetheine + CO2 [RHEA:16793]
  (R)-4'-phosphopantothenate + L-cysteine + CTP = N-[(R)-4-phosphopantothenoyl]-L-cysteine + CMP + diphosphate + H(+) [RHEA:19397]
Step 4 of 5: pantetheine-phosphate adenylyltransferase (EC 2.7.7.3). Genes: coaD (C4N9_06420, A0A2U2CEK2)
  (R)-4'-phosphopantetheine + ATP + H(+) = 3'-dephospho-CoA + diphosphate [RHEA:19801]
Step 5 of 5: dephospho-CoA kinase (EC 2.7.1.24). Genes: coaE (C4N9_02020, A0A2U2CIX3)
  3'-dephospho-CoA + ATP = ADP + CoA + H(+) [RHEA:18245]
